Chorismate biosynthesis in Nocardioides ganghwensis

Class: Metabolic intermediate biosynthesis. Proteins placed by automatic annotation (unreviewed entries).

Sub-pathway: chorismate from D-erythrose 4-phosphate and phosphoenolpyruvate
Step 1 of 7: 3-deoxy-7-phosphoheptulonate synthase (EC 2.5.1.54). Genes: EUA07_10255 (A0A4Q2SAW0)
  D-erythrose 4-phosphate + phosphoenolpyruvate + H2O = 7-phospho-2-dehydro-3-deoxy-D-arabino-heptonate + phosphate [RHEA:14717]
Step 2 of 7: 3-dehydroquinate synthase (EC 4.2.3.4). Genes: aroB (EUA07_07955, A0A4Q2SGQ5)
  7-phospho-2-dehydro-3-deoxy-D-arabino-heptonate = 3-dehydroquinate + phosphate [RHEA:21968]
Step 3 of 7: 3-dehydroquinate dehydratase (EC 4.2.1.10). Genes: aroQ (EUA07_07945, A0A4Q2SDG0)
  3-dehydroquinate = 3-dehydroshikimate + H2O [RHEA:21096]
Step 5 of 7: shikimate kinase (EC 2.7.1.71). Genes: aroK (EUA07_07960, A0A4Q2SCR1)
  shikimate + ATP = 3-phosphoshikimate + ADP + H(+) [RHEA:13121]
Step 6 of 7: 3-phosphoshikimate 1-carboxyvinyltransferase (EC 2.5.1.19). Genes: aroA (EUA07_03675, A0A4Q2SF69)
  3-phosphoshikimate + phosphoenolpyruvate = 5-O-(1-carboxyvinyl)-3-phosphoshikimate + phosphate [RHEA:21256]
Step 7 of 7: chorismate synthase (EC 4.2.3.5). Genes: aroC (EUA07_07965, A0A4Q2SCP6)
  5-O-(1-carboxyvinyl)-3-phosphoshikimate = chorismate + phosphate [RHEA:21020]
